Organism: Theobroma cacao
Source: PlantRegMap
Method: promoter scan with the factor's binding motif, no further support

Genes with the motif in their promoter (948):
Thecc1EG005203, Thecc1EG030312, Thecc1EG022160, Thecc1EG007569, Thecc1EG032677, Thecc1EG010479, Thecc1EG005184, Thecc1EG003972, Thecc1EG008041, Thecc1EG006524, Thecc1EG026632, Thecc1EG012571, Thecc1EG011801, Thecc1EG005315, Thecc1EG038477, Thecc1EG012266, Thecc1EG022658, Thecc1EG026278, Thecc1EG036300, Thecc1EG037911, Thecc1EG011514, Thecc1EG045560, Thecc1EG022393, Thecc1EG035029, Thecc1EG009707,
Thecc1EG037901, Thecc1EG015133, Thecc1EG011901, Thecc1EG015712, Thecc1EG011794, Thecc1EG020410, Thecc1EG033893, Thecc1EG020779, Thecc1EG041357, Thecc1EG000934, Thecc1EG006685, Thecc1EG000697, Thecc1EG000470, Thecc1EG005994, Thecc1EG016445, Thecc1EG041091, Thecc1EG030855, Thecc1EG041679, Thecc1EG000813, Thecc1EG036344, Thecc1EG041880, Thecc1EG020572, Thecc1EG021196, Thecc1EG003999, Thecc1EG006543,
Thecc1EG011288, Thecc1EG019422, Thecc1EG041995, Thecc1EG005870, Thecc1EG006604, Thecc1EG028695, Thecc1EG031319, Thecc1EG010809, Thecc1EG020261, Thecc1EG005238, Thecc1EG020368, Thecc1EG044781, Thecc1EG032141, Thecc1EG034000, Thecc1EG005928, Thecc1EG000462, Thecc1EG025933, Thecc1EG022189, Thecc1EG000061, Thecc1EG015964, Thecc1EG036475, Thecc1EG023639, Thecc1EG042327, Thecc1EG002410, Thecc1EG014513,
Thecc1EG031186, Thecc1EG025759, Thecc1EG022157, Thecc1EG027541, Thecc1EG029699, Thecc1EG038435, Thecc1EG037293, Thecc1EG016326, Thecc1EG038015, Thecc1EG036283, Thecc1EG009825, Thecc1EG042139, Thecc1EG034530, Thecc1EG029762, Thecc1EG031797, Thecc1EG015873, Thecc1EG030640, Thecc1EG015334, Thecc1EG016319, Thecc1EG032047, Thecc1EG005079, Thecc1EG039966, Thecc1EG021041, Thecc1EG002343, Thecc1EG015757,
Thecc1EG043621, Thecc1EG045288, Thecc1EG034357, Thecc1EG022927, Thecc1EG011705, Thecc1EG016856, Thecc1EG041644, Thecc1EG036160, Thecc1EG034139, Thecc1EG021748, Thecc1EG037725, Thecc1EG033830, Thecc1EG029732, Thecc1EG037650, Thecc1EG007568, Thecc1EG022977, Thecc1EG013364, Thecc1EG038202, Thecc1EG001230, Thecc1EG011525, Thecc1EG035197, Thecc1EG034342, Thecc1EG042996, Thecc1EG001473, Thecc1EG034142,
Thecc1EG026703, Thecc1EG007182, Thecc1EG002925, Thecc1EG043126, Thecc1EG015701, Thecc1EG002117, Thecc1EG031607, Thecc1EG021592, Thecc1EG043446, Thecc1EG022302, Thecc1EG036972, Thecc1EG035254, Thecc1EG037840, Thecc1EG006767, Thecc1EG033113, Thecc1EG029209, Thecc1EG029907, Thecc1EG001539, Thecc1EG041219, Thecc1EG019327, Thecc1EG019219, Thecc1EG042446, Thecc1EG021815, Thecc1EG004329, Thecc1EG016604,
Thecc1EG001713, Thecc1EG007679, Thecc1EG038736, Thecc1EG020078, Thecc1EG022291, Thecc1EG024536, Thecc1EG007626, Thecc1EG025250, Thecc1EG018744, Thecc1EG011364, Thecc1EG041672, Thecc1EG036392, Thecc1EG047025, Thecc1EG011704, Thecc1EG024813, Thecc1EG021189, Thecc1EG026265, Thecc1EG017248, Thecc1EG042611, Thecc1EG037447, Thecc1EG008922, Thecc1EG034008, Thecc1EG041007, Thecc1EG002073, Thecc1EG011272,
Thecc1EG014804, Thecc1EG026123, Thecc1EG019322, Thecc1EG036040, Thecc1EG021522, Thecc1EG031716, Thecc1EG001025, Thecc1EG038305, Thecc1EG042330, Thecc1EG041058, Thecc1EG034453, Thecc1EG000998, Thecc1EG006186, Thecc1EG036886, Thecc1EG009090, Thecc1EG005979, Thecc1EG005577, Thecc1EG042071, Thecc1EG021929, Thecc1EG037786, Thecc1EG041048, Thecc1EG020225, Thecc1EG006575, Thecc1EG022050, Thecc1EG029103,
Thecc1EG016844, Thecc1EG045378, Thecc1EG029820, Thecc1EG041895, Thecc1EG002774, Thecc1EG016754, Thecc1EG020612, Thecc1EG032439, Thecc1EG008724, Thecc1EG000826, Thecc1EG032469, Thecc1EG011834, Thecc1EG045023, Thecc1EG026099, Thecc1EG005409, Thecc1EG045018, Thecc1EG022546, Thecc1EG005405, Thecc1EG016845, Thecc1EG030266, Thecc1EG003918, Thecc1EG019941, Thecc1EG007107, Thecc1EG033986, Thecc1EG041400,
Thecc1EG026843, Thecc1EG014766, Thecc1EG005034, Thecc1EG037565, Thecc1EG010762, Thecc1EG007399, Thecc1EG014696, Thecc1EG019218, Thecc1EG034529, Thecc1EG012162, Thecc1EG031722, Thecc1EG022924, Thecc1EG005893, Thecc1EG041894, Thecc1EG012504, Thecc1EG007986, Thecc1EG017231, Thecc1EG041471, Thecc1EG029831, Thecc1EG020637, Thecc1EG043206, Thecc1EG046676, Thecc1EG002829, Thecc1EG034511, Thecc1EG005702,
Thecc1EG019866, Thecc1EG034194, Thecc1EG000573, Thecc1EG034662, Thecc1EG006080, Thecc1EG044392, Thecc1EG011363, Thecc1EG024252, Thecc1EG034454, Thecc1EG000385, Thecc1EG045637, Thecc1EG015711, Thecc1EG035159, Thecc1EG037688, Thecc1EG006243, Thecc1EG015031, Thecc1EG000147, Thecc1EG044764, Thecc1EG036029, Thecc1EG042040, Thecc1EG022074, Thecc1EG043377, Thecc1EG021016, Thecc1EG016420, Thecc1EG004662,
Thecc1EG041279, Thecc1EG038048, Thecc1EG014601, Thecc1EG001466, Thecc1EG019049, Thecc1EG034486, Thecc1EG036285, Thecc1EG006832, Thecc1EG021549, Thecc1EG011180, Thecc1EG005843, Thecc1EG019633, Thecc1EG005787, Thecc1EG026904, Thecc1EG004180, Thecc1EG037865, Thecc1EG037207, Thecc1EG020771, Thecc1EG000507, Thecc1EG014154, Thecc1EG017765, Thecc1EG037471, Thecc1EG015251, Thecc1EG006353, Thecc1EG034989,
Thecc1EG000984, Thecc1EG024563, Thecc1EG011475, Thecc1EG037048, Thecc1EG012105, Thecc1EG016241, Thecc1EG036317, Thecc1EG036992, Thecc1EG037897, Thecc1EG021487, Thecc1EG022083, Thecc1EG030850, Thecc1EG022361, Thecc1EG025200, Thecc1EG037390, Thecc1EG037955, Thecc1EG004978, Thecc1EG003954, Thecc1EG019796, Thecc1EG003626, Thecc1EG010755, Thecc1EG014703, Thecc1EG020568, Thecc1EG042338, Thecc1EG026870,
Thecc1EG034695, Thecc1EG021049, Thecc1EG008813, Thecc1EG005300, Thecc1EG015092, Thecc1EG026197, Thecc1EG041286, Thecc1EG006264, Thecc1EG043659, Thecc1EG021521, Thecc1EG020145, Thecc1EG004039, Thecc1EG020644, Thecc1EG005913, Thecc1EG037018, Thecc1EG037231, Thecc1EG034771, Thecc1EG006805, Thecc1EG008432, Thecc1EG015479, Thecc1EG011714, Thecc1EG047055, Thecc1EG004669, Thecc1EG029833, Thecc1EG007421,
Thecc1EG038870, Thecc1EG020223, Thecc1EG020770, Thecc1EG019074, Thecc1EG013966, Thecc1EG021296, Thecc1EG000698, Thecc1EG016688, Thecc1EG030969, Thecc1EG018188, Thecc1EG014685, Thecc1EG024810, Thecc1EG006549, Thecc1EG045358, Thecc1EG006424, Thecc1EG022280, Thecc1EG041447, Thecc1EG038145, Thecc1EG001023, Thecc1EG014773, Thecc1EG030190, Thecc1EG000648, Thecc1EG037415, Thecc1EG010024, Thecc1EG036932,
Thecc1EG021538, Thecc1EG005818, Thecc1EG032277, Thecc1EG015710, Thecc1EG041346, Thecc1EG011698, Thecc1EG034066, Thecc1EG015054, Thecc1EG004711, Thecc1EG022423, Thecc1EG043009, Thecc1EG016864, Thecc1EG038835, Thecc1EG012211, Thecc1EG011741, Thecc1EG014636, Thecc1EG003898, Thecc1EG007155, Thecc1EG007723, Thecc1EG037241, Thecc1EG015823, Thecc1EG007108, Thecc1EG004989, Thecc1EG046425, Thecc1EG019721,
Thecc1EG043184, Thecc1EG019095, Thecc1EG021441, Thecc1EG028749, Thecc1EG040575, Thecc1EG014156, Thecc1EG010585, Thecc1EG039321, Thecc1EG037425, Thecc1EG000038, Thecc1EG040834, Thecc1EG033947, Thecc1EG026669, Thecc1EG016576, Thecc1EG029020, Thecc1EG045379, Thecc1EG034492, Thecc1EG029094, Thecc1EG043522, Thecc1EG022491, Thecc1EG019881, Thecc1EG004771, Thecc1EG004357, Thecc1EG028132, Thecc1EG037538,
Thecc1EG021537, Thecc1EG032044, Thecc1EG034704, Thecc1EG001499, Thecc1EG022242, Thecc1EG035002, Thecc1EG013691, Thecc1EG026871, Thecc1EG040866, Thecc1EG025391, Thecc1EG047015, Thecc1EG033469, Thecc1EG025271, Thecc1EG029854, Thecc1EG042648, Thecc1EG028903, Thecc1EG042443, Thecc1EG004779, Thecc1EG011217, Thecc1EG025390, Thecc1EG000883, Thecc1EG045324, Thecc1EG029496, Thecc1EG011914, Thecc1EG029780,
Thecc1EG030756, Thecc1EG033896, Thecc1EG041044, Thecc1EG022902, Thecc1EG021847, Thecc1EG047047, Thecc1EG028260, Thecc1EG046738, Thecc1EG014367, Thecc1EG026186, Thecc1EG019180, Thecc1EG004956, Thecc1EG029093, Thecc1EG042388, Thecc1EG021628, Thecc1EG034028, Thecc1EG000924, Thecc1EG041889, Thecc1EG005262, Thecc1EG045068, Thecc1EG042875, Thecc1EG001044, Thecc1EG015759, Thecc1EG021827, Thecc1EG002905,
Thecc1EG000629, Thecc1EG029398, Thecc1EG030182, Thecc1EG003028, Thecc1EG029901, Thecc1EG044717, Thecc1EG034448, Thecc1EG020691, Thecc1EG014798, Thecc1EG034267, Thecc1EG044376, Thecc1EG000839, Thecc1EG011922, Thecc1EG029137, Thecc1EG000726, Thecc1EG005914, Thecc1EG021044, Thecc1EG000388, Thecc1EG007942, Thecc1EG010501, Thecc1EG020973, Thecc1EG004856, Thecc1EG005299, Thecc1EG011816, Thecc1EG030630,
Thecc1EG016005, Thecc1EG002711, Thecc1EG022515, Thecc1EG016954, Thecc1EG029608, Thecc1EG006366, Thecc1EG034152, Thecc1EG017269, Thecc1EG034793, Thecc1EG025251, Thecc1EG041392, Thecc1EG041859, Thecc1EG041383, Thecc1EG034707, Thecc1EG015373, Thecc1EG037768, Thecc1EG020406, Thecc1EG016471, Thecc1EG033791, Thecc1EG019300, Thecc1EG042203, Thecc1EG045247, Thecc1EG011590, Thecc1EG032309, Thecc1EG028516,
Thecc1EG030250, Thecc1EG017372, Thecc1EG019127, Thecc1EG002352, Thecc1EG009497, Thecc1EG022493, Thecc1EG041855, Thecc1EG005074, Thecc1EG042775, Thecc1EG008216, Thecc1EG015726, Thecc1EG015956, Thecc1EG015164, Thecc1EG022526, Thecc1EG037369, Thecc1EG033690, Thecc1EG028106, Thecc1EG006787, Thecc1EG028743, Thecc1EG004816, Thecc1EG006548, Thecc1EG041809, Thecc1EG035033, Thecc1EG042278, Thecc1EG035132,
Thecc1EG029241, Thecc1EG031178, Thecc1EG035243, Thecc1EG005431, Thecc1EG005381, Thecc1EG025176, Thecc1EG004629, Thecc1EG022359, Thecc1EG029400, Thecc1EG008138, Thecc1EG034254, Thecc1EG042329, Thecc1EG016483, Thecc1EG012207, Thecc1EG016238, Thecc1EG004504, Thecc1EG041811, Thecc1EG037730, Thecc1EG000595, Thecc1EG020783, Thecc1EG011729, Thecc1EG004686, Thecc1EG002878, Thecc1EG005687, Thecc1EG021921,
Thecc1EG007184, Thecc1EG005549, Thecc1EG014307, Thecc1EG015696, Thecc1EG002011, Thecc1EG044693, Thecc1EG043426, Thecc1EG014213, Thecc1EG044384, Thecc1EG000342, Thecc1EG021008, Thecc1EG043175, Thecc1EG024922, Thecc1EG042646, Thecc1EG031310, Thecc1EG031897, Thecc1EG041786, Thecc1EG007262, Thecc1EG022548, Thecc1EG035557, Thecc1EG002660, Thecc1EG000812, Thecc1EG006244, Thecc1EG014944, Thecc1EG026209,
Thecc1EG026233, Thecc1EG000893, Thecc1EG011511, Thecc1EG001287, Thecc1EG015236, Thecc1EG031899, Thecc1EG004583, Thecc1EG044689, Thecc1EG011665, Thecc1EG032042, Thecc1EG012167, Thecc1EG012425, Thecc1EG009590, Thecc1EG016236, Thecc1EG008182, Thecc1EG008635, Thecc1EG000679, Thecc1EG032976, Thecc1EG017901, Thecc1EG034191, Thecc1EG007921, Thecc1EG011974, Thecc1EG002875, Thecc1EG042670, Thecc1EG029574,
Thecc1EG005936, Thecc1EG006364, Thecc1EG004398, Thecc1EG021145, Thecc1EG006198, Thecc1EG001022, Thecc1EG034829, Thecc1EG006768, Thecc1EG019812, Thecc1EG030629, Thecc1EG037785, Thecc1EG016517, Thecc1EG003190, Thecc1EG011024, Thecc1EG011600, Thecc1EG005245, Thecc1EG005246, Thecc1EG005895, Thecc1EG017434, Thecc1EG004441, Thecc1EG022235, Thecc1EG034847, Thecc1EG011171, Thecc1EG034060, Thecc1EG007183,
Thecc1EG032149, Thecc1EG041911, Thecc1EG022305, Thecc1EG004990, Thecc1EG029556, Thecc1EG024852, Thecc1EG007154, Thecc1EG036777, Thecc1EG026465, Thecc1EG013524, Thecc1EG011913, Thecc1EG004505, Thecc1EG011842, Thecc1EG030502, Thecc1EG012260, Thecc1EG016770, Thecc1EG033928, Thecc1EG017121, Thecc1EG011023, Thecc1EG031092, Thecc1EG000785, Thecc1EG044700, Thecc1EG031898, Thecc1EG000811, Thecc1EG010318,
Thecc1EG012163, Thecc1EG000808, Thecc1EG039191, Thecc1EG041573, Thecc1EG024639, Thecc1EG037952, Thecc1EG034010, Thecc1EG029426, Thecc1EG006707, Thecc1EG008595, Thecc1EG006799, Thecc1EG037499, Thecc1EG006011, Thecc1EG000986, Thecc1EG021412, Thecc1EG006840, Thecc1EG025031, Thecc1EG034141, Thecc1EG041388, Thecc1EG015127, Thecc1EG038359, Thecc1EG030107, Thecc1EG024253, Thecc1EG032177, Thecc1EG020362,
Thecc1EG032655, Thecc1EG038000, Thecc1EG016233, Thecc1EG000677, Thecc1EG014890, Thecc1EG016325, Thecc1EG032881, Thecc1EG031734, Thecc1EG034954, Thecc1EG037472, Thecc1EG020695, Thecc1EG036819, Thecc1EG041636, Thecc1EG000143, Thecc1EG034403, Thecc1EG036754, Thecc1EG017118, Thecc1EG006896, Thecc1EG015987, Thecc1EG034869, Thecc1EG042768, Thecc1EG044328, Thecc1EG036698, Thecc1EG043427, Thecc1EG014996,
Thecc1EG003635, Thecc1EG015575, Thecc1EG009465, Thecc1EG029763, Thecc1EG004820, Thecc1EG032408, Thecc1EG000906, Thecc1EG004774, Thecc1EG005058, Thecc1EG037043, Thecc1EG006383, Thecc1EG011709, Thecc1EG044377, Thecc1EG045608, Thecc1EG009683, Thecc1EG007187, Thecc1EG017339, Thecc1EG034417, Thecc1EG037636, Thecc1EG006133, Thecc1EG007732, Thecc1EG004676, Thecc1EG037065, Thecc1EG015610, Thecc1EG006574,
Thecc1EG024858, Thecc1EG045129, Thecc1EG000287, Thecc1EG040745, Thecc1EG046915, Thecc1EG007020, Thecc1EG005998, Thecc1EG024783, Thecc1EG038030, Thecc1EG029032, Thecc1EG042241, Thecc1EG017384, Thecc1EG043087, Thecc1EG021519, Thecc1EG020231, Thecc1EG046686, Thecc1EG036552, Thecc1EG011833, Thecc1EG025215, Thecc1EG046421, Thecc1EG015293, Thecc1EG000563, Thecc1EG020889, Thecc1EG040662, Thecc1EG033455,
Thecc1EG007543, Thecc1EG009681, Thecc1EG033879, Thecc1EG017152, Thecc1EG042687, Thecc1EG006421, Thecc1EG011178, Thecc1EG025491, Thecc1EG032573, Thecc1EG000207, Thecc1EG016558, Thecc1EG000305, Thecc1EG036468, Thecc1EG021737, Thecc1EG006125, Thecc1EG017297, Thecc1EG031729, Thecc1EG033987, Thecc1EG017368, Thecc1EG016883, Thecc1EG007909, Thecc1EG042197, Thecc1EG008859, Thecc1EG016063, Thecc1EG000650,
Thecc1EG000407, Thecc1EG047069, Thecc1EG029812, Thecc1EG043199, Thecc1EG038819, Thecc1EG011054, Thecc1EG011216, Thecc1EG005686, Thecc1EG035524, Thecc1EG021197, Thecc1EG042322, Thecc1EG011066, Thecc1EG027256, Thecc1EG002020, Thecc1EG045592, Thecc1EG005111, Thecc1EG024343, Thecc1EG033902, Thecc1EG019645, Thecc1EG024073, Thecc1EG024657, Thecc1EG011053, Thecc1EG014571, Thecc1EG036365, Thecc1EG007414,
Thecc1EG032420, Thecc1EG022303, Thecc1EG008184, Thecc1EG011707, Thecc1EG021045, Thecc1EG001049, Thecc1EG034057, Thecc1EG021337, Thecc1EG005786, Thecc1EG032025, Thecc1EG020024, Thecc1EG026595, Thecc1EG025086, Thecc1EG038936, Thecc1EG019384, Thecc1EG016522, Thecc1EG028860, Thecc1EG038920, Thecc1EG027084, Thecc1EG042045, Thecc1EG037326, Thecc1EG034210, Thecc1EG043801, Thecc1EG031368, Thecc1EG034205,
Thecc1EG026234, Thecc1EG036030, Thecc1EG029532, Thecc1EG019050, Thecc1EG016209, Thecc1EG045934, Thecc1EG046220, Thecc1EG014977, Thecc1EG038448, Thecc1EG026014, Thecc1EG015303, Thecc1EG041515, Thecc1EG026340, Thecc1EG004169, Thecc1EG016755, Thecc1EG001669, Thecc1EG020150, Thecc1EG038414, Thecc1EG014402, Thecc1EG034686, Thecc1EG005992, Thecc1EG020837, Thecc1EG017687, Thecc1EG022376, Thecc1EG042004,
Thecc1EG012584, Thecc1EG028735, Thecc1EG007350, Thecc1EG007967, Thecc1EG034938, Thecc1EG040951, Thecc1EG004929, Thecc1EG030366, Thecc1EG012384, Thecc1EG029939, Thecc1EG006306, Thecc1EG011966, Thecc1EG032104, Thecc1EG046795, Thecc1EG042592, Thecc1EG006283, Thecc1EG032576, Thecc1EG022926, Thecc1EG018126, Thecc1EG021244, Thecc1EG025079, Thecc1EG041454, Thecc1EG008881, Thecc1EG027734, Thecc1EG030441,
Thecc1EG018039, Thecc1EG022621, Thecc1EG013998, Thecc1EG021547, Thecc1EG005120, Thecc1EG035015, Thecc1EG005192, Thecc1EG022069, Thecc1EG006268, Thecc1EG034554, Thecc1EG021050, Thecc1EG035671, Thecc1EG003923, Thecc1EG001050, Thecc1EG029385, Thecc1EG029658, Thecc1EG001619, Thecc1EG029603, Thecc1EG002360, Thecc1EG003129, Thecc1EG004827, Thecc1EG046338, Thecc1EG030078, Thecc1EG042459, Thecc1EG036667,
Thecc1EG019694, Thecc1EG030609, Thecc1EG017226, Thecc1EG037327, Thecc1EG022253, Thecc1EG011923, Thecc1EG006185, Thecc1EG030866, Thecc1EG027002, Thecc1EG033993, Thecc1EG006033, Thecc1EG016337, Thecc1EG005560, Thecc1EG027505, Thecc1EG044503, Thecc1EG001611, Thecc1EG037560, Thecc1EG038120, Thecc1EG026354, Thecc1EG042535, Thecc1EG034356, Thecc1EG006236, Thecc1EG025992

Regulon: Thecc1EG005705 targets
